Organism: Mycolicibacterium mucogenicum DSM 44124. Proteins placed by automatic annotation (unreviewed entries).

Sub-pathway: phosphatidate from CDP-diacylglycerol
Step 1 of 1: CDP-diacylglycerol diphosphatase (EC 3.6.1.26). Genes: C1S78_001355 (A0A8H2J8U4)
  a CDP-1,2-diacyl-sn-glycerol + H2O = a 1,2-diacyl-sn-glycero-3-phosphate + CMP + 2 H(+) [RHEA:15221]

Pathway: CDP-diacylglycerol degradation (phospholipid metabolism) in Mycolicibacterium mucogenicum DSM 44124.
